One subsystem of Minicystis-rosea (paromita98/RECONSTRUCTION-OF-GENOME-SCALE-METABOLIC-MODEL), a genome-scale metabolic model of Minicystis rosea: 5 reactions and 1 gene.

1. ATP:D-Gluconate 6-phosphotransferase, EC 2.7.1.12
   ATP + GLCN -> H+ + ADP + 6-Phospho-D-gluconate  (cytosol)
   Genes: NZ_CP016211_1_10079146_10077629
   KEGG R01737; MetaNetX MNXR100390

2. D-Gluconate:NAD+ 5-oxidoreductase, EC 1.1.1.69
   NAD + GLCN <-> H+ + NADH + 5-Dehydrogluconate  (cytosol)
   KEGG R01738; MetaNetX MNXR107148

3. D-Gluconate:NADP+ 5-oxidoreductase, EC 1.1.1.69
   NADP + GLCN <-> H+ + NADPH + 5-Dehydrogluconate  (cytosol)
   KEGG R01740; MetaNetX MNXR95065

4. L-Idonate:NAD oxidoreductase, EC 1.1.1.264, 1.1.1.128
   NAD + L-Idonate <-> H+ + NADH + 5-Dehydrogluconate  (cytosol)
   KEGG R05683; MetaNetX MNXR100801

5. L-Idonate:NADP oxidoreductase, EC 1.1.1.264, 1.1.1.128
   NADP + L-Idonate <-> H+ + NADPH + 5-Dehydrogluconate  (cytosol)
   KEGG R05684; MetaNetX MNXR100802

Subsystem: L-idonate degradation